Polypeptide chain elongation in Carboxydocella thermautotrophica

Class: Protein biosynthesis. Proteins placed by automatic annotation (unreviewed entries).

Other members. Genes: efp (CFE_0932, A0A2R4MZ96)
